Organism: Lathyrus sativus

Inferred computationally, by protein orthology, from the curated rice pathway; names of forms and residue numbers follow that pathway's proteins.

Steps (the source gives no order; links and order are inferred where one step's product is used by another):

Reaction 1: IAA efflux into nucleus
PIN/IAA [cytosol] → IAA [nucleoplasm]
Where:
  PIN/IAA = complex of PIN protein, IAA
  PIN protein = any of Homologues of PIN 1 (LOC_OS02G50960), gene-LATHSAT_LOCUS11851, Homologues of PIN 3a (LOC_OS01G45550)
  Homologues of PIN 1 (LOC_OS02G50960) = any of gene-LATHSAT_LOCUS31675, gene-LATHSAT_LOCUS3817
  Homologues of PIN 3a (LOC_OS01G45550) = any of gene-LATHSAT_LOCUS29540, gene-LATHSAT_LOCUS23114
  IAA = indole-3-acetic acid
Followed by: step 2

Reaction 2: TIRI-IAA-AUX/IAA interaction (Auxin binds TIR1 and Aux/IAA)
IAA + AUX/IAA protein + TIR1/AFB like → TIR1-IAA-AUX/IAA complex
Takes place in: nucleoplasm
Where:
  AUX/IAA protein = any of Homologues of IAA/AUX (LOC_Os06g22870), gene-LATHSAT_LOCUS24355, Homologues of OsIAA11, Homologues of OsIAA17 - Auxin-responsive Aux/IAA gene family member (LOC_OS05G14180), Homologues of OsIAA18 - Auxin-responsive Aux/IAA gene family member (LOC_OS05G44810), Homologues of OsIAA2 - Auxin-responsive Aux/IAA gene family member (LOC_OS01G09450), Homologues of OsIAA4 - Auxin-responsive Aux/IAA gene family member (LOC_OS01G18360)
  Homologues of IAA/AUX (LOC_Os06g22870) = any of gene-LATHSAT_LOCUS5242, gene-LATHSAT_LOCUS31467
  Homologues of OsIAA11 = any of gene-LATHSAT_LOCUS24913, gene-LATHSAT_LOCUS24480, gene-LATHSAT_LOCUS24725
  Homologues of OsIAA17 - Auxin-responsive Aux/IAA gene family member (LOC_OS05G14180) = any of gene-LATHSAT_LOCUS5242, gene-LATHSAT_LOCUS31467
  Homologues of OsIAA18 - Auxin-responsive Aux/IAA gene family member (LOC_OS05G44810) = any of gene-LATHSAT_LOCUS5287, gene-LATHSAT_LOCUS13946
  Homologues of OsIAA2 - Auxin-responsive Aux/IAA gene family member (LOC_OS01G09450) = any of gene-LATHSAT_LOCUS5287, gene-LATHSAT_LOCUS18582, gene-LATHSAT_LOCUS13946, gene-LATHSAT_LOCUS18527
  Homologues of OsIAA4 - Auxin-responsive Aux/IAA gene family member (LOC_OS01G18360) = any of gene-LATHSAT_LOCUS17259, gene-LATHSAT_LOCUS25187
  TIR1/AFB like = any of gene-LATHSAT_LOCUS6862, Homologues of TIR1, gene-LATHSAT_LOCUS11522
  Homologues of TIR1 = any of gene-LATHSAT_LOCUS12959, gene-LATHSAT_LOCUS25359
  TIR1-IAA-AUX/IAA complex = complex of AUX/IAA protein, TIR1/AFB like, IAA
Followed by: step 3

Reaction 3: Ubiquitination and degradation of AUX/IAA
Inputs: TIR1-IAA-AUX/IAA complex
Takes place in: nucleoplasm

Reaction 4: ARF inactivation by AUX/IAA
ARF + AUX/IAA protein → AUX/IAA-ARF complex
Takes place in: nucleoplasm
Where:
  ARF = any of gene-LATHSAT_LOCUS31070, Homologues of ARF (LOC_Os10g33940), Homologues of ARF (LOC_Os06g46410), Homologues of ARF (LOC_Os06g09660), Homologues of ARF15, gene-LATHSAT_LOCUS19434, Homologues of ARF12, gene-LATHSAT_LOCUS3
  Homologues of ARF (LOC_Os10g33940) = any of gene-LATHSAT_LOCUS12576, gene-LATHSAT_LOCUS5621, gene-LATHSAT_LOCUS12574, gene-LATHSAT_LOCUS28431, gene-LATHSAT_LOCUS25647, gene-LATHSAT_LOCUS12577, gene-LATHSAT_LOCUS24237
  Homologues of ARF (LOC_Os06g46410) = any of gene-LATHSAT_LOCUS30377, gene-LATHSAT_LOCUS690
  Homologues of ARF (LOC_Os06g09660) = any of gene-LATHSAT_LOCUS1809, gene-LATHSAT_LOCUS17306
  Homologues of ARF15 = any of gene-LATHSAT_LOCUS29726, gene-LATHSAT_LOCUS462
  Homologues of ARF12 = any of gene-LATHSAT_LOCUS7343, gene-LATHSAT_LOCUS19334
  AUX/IAA-ARF complex = complex of ARF, AUX/IAA protein

Reaction 5: ROP activation
ROP-GDP (LOC_Os02g58730-GDP) → ROP-GTP (LOC_Os02g58730-GTP)
Takes place in: cytosol
Activators (+): gene-LATHSAT_LOCUS14922
Where:
  ROP-GDP (LOC_Os02g58730-GDP) = complex of gene-LATHSAT_LOCUS28885, GDP
  ROP-GTP (LOC_Os02g58730-GTP) = complex of gene-LATHSAT_LOCUS28885, GTP

Reaction 6: Clathrin-mediated endocytosis of PIN protein
PIN [plasma membrane] → PIN protein [endosome]
Where:
  PIN = any of Homologues of PIN 1 (LOC_OS02G50960), gene-LATHSAT_LOCUS11851, Homologues of PIN 3a (LOC_OS01G45550)

Participating genes (41): gene-LATHSAT_LOCUS11522, gene-LATHSAT_LOCUS11851, gene-LATHSAT_LOCUS12574, gene-LATHSAT_LOCUS12576, gene-LATHSAT_LOCUS12577, gene-LATHSAT_LOCUS12959, gene-LATHSAT_LOCUS13946, gene-LATHSAT_LOCUS14922, gene-LATHSAT_LOCUS17259, gene-LATHSAT_LOCUS17306, gene-LATHSAT_LOCUS1809, gene-LATHSAT_LOCUS18527, gene-LATHSAT_LOCUS18582, gene-LATHSAT_LOCUS19334, gene-LATHSAT_LOCUS19434, gene-LATHSAT_LOCUS23114, gene-LATHSAT_LOCUS24237, gene-LATHSAT_LOCUS24355, gene-LATHSAT_LOCUS24480, gene-LATHSAT_LOCUS24725, gene-LATHSAT_LOCUS24913, gene-LATHSAT_LOCUS25187, gene-LATHSAT_LOCUS25359, gene-LATHSAT_LOCUS25647, gene-LATHSAT_LOCUS28431, gene-LATHSAT_LOCUS28885, gene-LATHSAT_LOCUS29540, gene-LATHSAT_LOCUS29726, gene-LATHSAT_LOCUS3, gene-LATHSAT_LOCUS30377, gene-LATHSAT_LOCUS31070, gene-LATHSAT_LOCUS31467, gene-LATHSAT_LOCUS31675, gene-LATHSAT_LOCUS3817, gene-LATHSAT_LOCUS462, gene-LATHSAT_LOCUS5242, gene-LATHSAT_LOCUS5287, gene-LATHSAT_LOCUS5621, gene-LATHSAT_LOCUS6862, gene-LATHSAT_LOCUS690, gene-LATHSAT_LOCUS7343

These steps make up the pathway: Auxin signalling
Plant Reactome R-LST-5608118; GO: auxin-activated signaling pathway (GO:0009734)

Part of: Hormone signaling, transport, and metabolism; Regulation of seed size